Pyridoxal 5'-phosphate biosynthesis in Clostridium porci

Class: Cofactor biosynthesis. Proteins placed by automatic annotation (unreviewed entries).

Member: pyridoxal 5'-phosphate synthase (glutamine hydrolyzing) (EC 4.3.3.6). Genes: pdxS (FYJ39_16705, A0A7X2NNG4)
  aldehydo-D-ribose 5-phosphate + D-glyceraldehyde 3-phosphate + L-glutamine = pyridoxal 5'-phosphate + L-glutamate + phosphate + 3 H2O + H(+) [RHEA:31507]
Member: pyridoxal 5'-phosphate synthase (glutamine hydrolyzing) (EC 4.3.3.6); glutaminase (EC 3.5.1.2). Genes: pdxT (FYJ39_16700, A0A7X2NNH0)
  aldehydo-D-ribose 5-phosphate + D-glyceraldehyde 3-phosphate + L-glutamine = pyridoxal 5'-phosphate + L-glutamate + phosphate + 3 H2O + H(+) [RHEA:31507]
  L-glutamine + H2O = L-glutamate + NH4(+) [RHEA:15889]
